Organism: Streptomyces avermitilis MA-4680 = NBRC 14893. Proteins placed by automatic annotation (unreviewed entries).

Other members. Genes: SAVERM_2409 (Q82KJ4)

Pathway: L-ascorbate biosynthesis (cofactor biosynthesis) in Streptomyces avermitilis MA-4680 = NBRC 14893.
